Fatty acids biosynthesis in Bacillus selenitireducens MLS10

Genome GCF_000093085.1 (Bacilli); 14 of 15 orthologous groups present.

- AccA, Acetyl-CoA carboxylase alpha subunit (COG0825; EC 6.4.1.2): BSEL_RS06990 (WP_013172284.1, 328 aa)
- AccB, Biotin carboxyl carrier protein (COG0511): BSEL_RS11570 (WP_013173199.1, 167 aa)
- AccD, Acetyl-CoA carboxylase beta subunit (COG0777; EC 6.4.1.2): BSEL_RS06985 (WP_013172283.1, 289 aa)
- FabD, Malonyl CoA-acyl carrier protein transacylase (COG0331; EC 2.3.1.39): BSEL_RS08765 (WP_013172641.1, 316 aa)
- FabH, 3-oxoacyl-[acyl-carrier-protein] synthase III (COG0332; EC 2.3.1.41;EC 2.3.1.180): BSEL_RS07925 (WP_013172472.1, 310 aa)
- FabG, 3-oxoacyl-[acyl-carrier-protein] reductase (COG1028; EC 1.1.1.100): BSEL_RS02430 (WP_013171426.1, 251 aa), BSEL_RS04925 (WP_013171901.1, 257 aa), BSEL_RS06930 (WP_041581810.1, 253 aa), BSEL_RS08770 (WP_013172642.1, 246 aa), BSEL_RS09250 (WP_013172736.1, 239 aa), BSEL_RS11240 (WP_013173134.1, 240 aa), BSEL_RS13255 (WP_013173533.1, 249 aa), BSEL_RS13280 (WP_013173538.1, 254 aa), BSEL_RS13535 (WP_013173588.1, 250 aa), BSEL_RS13930 (WP_013173647.1, 252 aa), BSEL_RS14280 (WP_041582522.1, 261 aa), BSEL_RS14325 (WP_013173721.1, 270 aa), BSEL_RS16425 (WP_013174136.1, 264 aa)
- FabA, 3-hydroxymyristoyl/3-hydroxydecanoyl-[acyl carrier protein] dehydratase (COG0764; EC 4.2.1.59): BSEL_RS15845 (WP_013174019.1, 146 aa)
- FabI, Enoyl-[acyl-carrier-protein] reductase (COG0623; EC 1.3.1.9): BSEL_RS08030 (WP_013172493.1, 260 aa)
- FabB, 3-oxoacyl-[acyl-carrier-protein] synthase (COG0304; EC 2.3.1.41): BSEL_RS07930 (WP_013172473.1, 413 aa)
- PaaJ, Acetyl-CoA acetyltransferase (COG0183; EC 2.3.1.9): BSEL_RS05875 (WP_013172082.1, 393 aa), BSEL_RS16140 (WP_013174077.1, 393 aa)
- FadB, 3-hydroxyacyl-CoA dehydrogenase (COG1250; EC 1.1.1.35): BSEL_RS05870 (WP_013172081.1, 796 aa), BSEL_RS16135 (WP_013174076.1, 285 aa)
- CaiD, Enoyl-CoA hydratase/carnithine racemase (COG1024; EC 4.2.1.17;EC 4.2.1.149): BSEL_RS05870 (WP_013172081.1, 796 aa), BSEL_RS07220 (WP_013172330.1, 260 aa), BSEL_RS08425 (WP_013172573.1, 232 aa), BSEL_RS16295 (WP_013174109.1, 244 aa)
- CaiA, Acyl-CoA dehydrogenase (COG1960; EC 1.3.99.-): BSEL_RS05880 (WP_013172083.1, 592 aa), BSEL_RS13645 (WP_013173610.1, 354 aa), BSEL_RS16125 (WP_013174074.1, 380 aa), BSEL_RS16130 (WP_013174075.1, 380 aa), BSEL_RS18075 (WP_232970470.1, 327 aa)
- AcpP, Acyl carrier protein (COG0236): BSEL_RS08775 (WP_013172643.1, 77 aa)
Not found in this genome: AccC (COG0439)
